Organism: Physcomitrium patens
Source: MapMan bin assignment (PLAZA 5.0)

Genes assigned to this bin (2):
- LOC112277437 (splicing factor U2af small subunit B)
- LOC112293712 (splicing factor U2af small subunit B)

MapMan bin: RNA processing > pre-mRNA splicing > U2-type-intron-specific major spliceosome > U2 small nuclear ribonucleoprotein particle (snRNP) > U2AF pre-RNA splicing auxiliary factor heterodimer > small subunit U2AF1/U2AF35
Identifier: 16.2.1.2.11.1
Parent bin: RNA processing > pre-mRNA splicing > U2-type-intron-specific major spliceosome > U2 small nuclear ribonucleoprotein particle (snRNP) > U2AF pre-RNA splicing auxiliary factor heterodimer
